One subsystem of EMBL GEMs Salisediminibacterium haloalkalitolerans 10nlg, a genome-scale metabolic model of Salisediminibacterium haloalkalitolerans 10nlg: 4 reactions and 2 genes.
The model file names no subsystems; reactions are grouped by the subsystem or pathway that their identifiers have in BiGG, VMH, KEGG or MetaCyc, so a group may be only a fragment of its pathway.

1. Dihydrodipicolinate reductase (NADH) reversible, EC 1.3.1.26
   2,3-Dihydrodipicolinate + H+ + NADH ⇌ NAD+ + 2,3,4,5-Tetrahydrodipicolinate  (cytosol)

2. L-2,3,4,5-tetrahydrodipicolinate N2-acetyltransferase, EC 2.3.1.89
   Acetyl-CoA + H2O + 2,3,4,5-Tetrahydrodipicolinate → CoA + N-Acetyl-L-2-amino-6-oxopimelate  (cytosol)
   Genes: WP_093074275.1

3. E N-acetyl-L,L-diaminopimelate aminotransferase, EC 2.6.1.-
   L-Glutamate + N-Acetyl-L-2-amino-6-oxopimelate ⇌ 2-Oxoglutarate + N6-Acetyl-LL-2,6-diaminoheptanedioate  (cytosol)
   Genes: WP_093072202.1

4. N-acetyl-L,L-diaminopimelate deacetylase, EC 3.5.1.47
   H2O + N6-Acetyl-LL-2,6-diaminoheptanedioate ⇌ LL-2,6-Diaminoheptanedioate + Acetate  (cytosol)

Genes: WP_093072202.1, WP_093074275.1

Subsystem: Lysine biosynthesis